Protein modification > glycosylation > O-linked glycosylation > serine/threonine O-linked glycosylation > O-fucosyltransferase (OFT1)
Trochodendron aralioides, MapMan bin assignment (PLAZA 5.0)

Identifier: 18.1.2.2.3
Parent bin: Protein modification > glycosylation > O-linked glycosylation > serine/threonine O-linked glycosylation

Genes assigned to this bin (1):
- TAR626G1727
